Tricarboxylic acid cycle in Neobacillus mesonae

Class: Carbohydrate metabolism. Proteins placed by automatic annotation (unreviewed entries).

Sub-pathway: (S)-malate from fumarate
Step 1 of 1: fumarate hydratase (EC 4.2.1.2). Genes: fumC (CHR53_07745, A0A3Q9QV07)
  (S)-malate = fumarate + H2O [RHEA:12460]

Sub-pathway: oxaloacetate from (S)-malate (quinone route)
Step 1 of 1: malate dehydrogenase (quinone) (EC 1.1.5.4). Genes: mqo (CHR53_27790, A0A3Q9R2R2)
  (S)-malate + a quinone = a quinol + oxaloacetate [RHEA:46012]

Sub-pathway: isocitrate from oxaloacetate
Step 1 of 2: citrate synthase (unknown stereospecificity) (EC 2.3.3.16); citrate (Si)-synthase (EC 2.3.3.1). Genes: CHR53_21235 (A0A3Q9QYV8)
  oxaloacetate + acetyl-CoA + H2O = citrate + CoA + H(+) [RHEA:16845]
Step 2 of 2: aconitate hydratase (EC 4.2.1.3). Genes: acnA (CHR53_12790, A0A3T0HY99)
  citrate = D-threo-isocitrate [RHEA:10336]

Sub-pathway: succinate from succinyl-CoA (ligase route)
Step 1 of 1: succinate--CoA ligase (ADP-forming) (EC 6.2.1.5); succinate--CoA ligase (GDP-forming) (EC 6.2.1.4). Genes: sucC (CHR53_09615, A0A3Q9QVL2), sucD (CHR53_09620, A0A3T0HWL5)
  succinate + ATP + CoA = succinyl-CoA + ADP + phosphate [RHEA:17661]
  GTP + succinate + CoA = succinyl-CoA + GDP + phosphate [RHEA:22120]

Not placed at a step:
Other members. Genes: CHR53_14030 (A0A3T0HZ21)
